Lysine biosynthesis in Nitratireductor OM-1

Genome GCF_003296175.1 (Alphaproteobacteria); 11 of 12 orthologous groups present.

- MetL1, Aspartate kinase (COG0527; EC 2.7.2.4): DEJ54_RS02125 (WP_113153106.1, 424 aa), DEJ54_RS03575 (WP_113156058.1, 494 aa)
  L-aspartate + ATP = 4-phospho-L-aspartate + ADP
- Asd, Aspartate-semialdehyde dehydrogenase (COG0136; EC 1.2.1.11): DEJ54_RS05000 (WP_113153594.1, 344 aa)
  L-aspartate 4-semialdehyde + phosphate + NADP(+) = 4-phospho-L-aspartate + NADPH + H(+)
- DapA, 4-hydroxy-tetrahydrodipicolinate synthase (COG0329; EC 4.3.3.7): DEJ54_RS00450 (WP_113155991.1, 320 aa), DEJ54_RS11350 (WP_113154658.1, 293 aa), DEJ54_RS17710 (WP_113155719.1, 289 aa), DEJ54_RS19565 (WP_162742395.1, 307 aa), DEJ54_RS21210 (WP_113156746.1, 350 aa)
  L-aspartate 4-semialdehyde + pyruvate = (2S,4S)-4-hydroxy-2,3,4,5-tetrahydrodipicolinate + H2O + H(+)
- DapB, 4-hydroxy-tetrahydrodipicolinate reductase (COG0289; EC 1.17.1.8): DEJ54_RS05375 (WP_113153661.1, 270 aa)
  (1) (S)-2,3,4,5-tetrahydrodipicolinate + NAD(+) + H2O = (2S,4S)-4-hydroxy-2,3,4,5-tetrahydrodipicolinate + NADH + H(+). (2) (S)-2,3,4,5-tetrahydrodipicolinate + NADP(+) + H2O = (2S,4S)-4-hydroxy-2,3,4,5-tetrahydrodipicolinate + NADPH + H(+)
- DapD, Tetrahydrodipicolinate N-succinyltransferase (COG2171; EC 2.3.1.117): DEJ54_RS09290 (WP_113154311.1, 284 aa)
  (S)-2,3,4,5-tetrahydrodipicolinate + succinyl-CoA + H2O = (S)-2-succinylamino-6-oxoheptanedioate + CoA
- AbgB, N-acetyldiaminopimelate deacetylase (COG1473; EC 3.5.1.47): DEJ54_RS01860 (WP_113153068.1, 389 aa), DEJ54_RS02005 (WP_113153091.1, 475 aa), DEJ54_RS02625 (WP_245447777.1, 471 aa), DEJ54_RS03510 (WP_113153345.1, 387 aa), DEJ54_RS19225 (WP_113156409.1, 387 aa), DEJ54_RS20020 (WP_113157104.1, 475 aa), DEJ54_RS21930 (WP_113156875.1, 379 aa)
  N-acetyl-(2S,6S)-2,6-diaminopimelate + H2O = (2S,6S)-2,6-diaminopimelate + acetate
- DapF, Diaminopimelate epimerase (COG0253; EC 5.1.1.7): DEJ54_RS03095 (WP_113153276.1, 293 aa)
  (2S,6S)-2,6-diaminopimelate = meso-2,6-diaminopimelate
- LysA, Diaminopimelate decarboxylase (COG0019; EC 4.1.1.20): DEJ54_RS00865 (WP_113152901.1, 377 aa), DEJ54_RS02325 (WP_113153140.1, 423 aa), DEJ54_RS17375 (WP_113155668.1, 406 aa), DEJ54_RS22940 (WP_113157055.1, 480 aa)
  meso-2,6-diaminopimelate + H(+) = L-lysine + CO2
- ARO8, 2-aminoadipate aminotransferase (COG1167; EC 2.6.1.39): DEJ54_RS06065 (WP_113153782.1, 498 aa), DEJ54_RS13430 (WP_113155014.1, 470 aa), DEJ54_RS21310 (WP_113156762.1, 468 aa)
  L-2-aminoadipate + 2-oxoglutarate = 2-oxoadipate + L-glutamate
- LysX, LysW-2-aminoadipate ligase (COG0189; EC 6.3.2.43): DEJ54_RS05405 (WP_113153666.1, 315 aa), DEJ54_RS07465 (WP_113154016.1, 483 aa)
  [amino-group carrier protein]-C-terminal-L-glutamate + L-2-aminoadipate + ATP = [amino-group carrier protein]-C-terminal-N-(1,4-dicarboxybutan-1-yl)-L-glutamine + ADP + phosphate + H(+)
- Saccharopine reductase, EC 1.5.1.10 (COG1748): DEJ54_RS22590 (WP_113156996.1, 367 aa)
Not found in this genome: Lys2b (COG3320)
